L-methionine biosynthesis via salvage pathway in Peptostreptococcus stomatis DSM 17678

Class: Amino-acid biosynthesis. Proteins placed by automatic annotation (unreviewed entries).

Other members. Genes: mtnN (HMPREF0634_1071, E0E1U6)
